Riboflavin/FAD biosynthesis in Rhodobiaceae bacterium SMS8

Genome GCA_003330885.1 (Alphaproteobacteria); 8 of 12 orthologous groups present.

- ribA, GTP cyclohydrolase II (COG0807; EC 3.5.4.25): RHODOSMS8_01224 (AWZ00766.1, 378 aa)
- ArfB, 2-amino-5-formylamino-6-ribosylaminopyrimidin-4-one 5'-monophosphate deformylase (COG1402; EC 3.5.1.102): RHODOSMS8_03001 (AWZ02512.1, 248 aa)
- RibD1, Diaminohydroxyphosphoribosylaminopyrimidine deaminase (COG0117; EC 3.5.4.26): RHODOSMS8_01226 (AWZ00768.1, 370 aa)
- RibD2, 5-amino-6-(5-phosphoribosylamino)uracil reductase (COG1985; EC 1.1.1.193): RHODOSMS8_01226 (AWZ00768.1, 370 aa)
- RibB, 3,4-dihydroxy-2-butanone 4-phosphate synthase (COG0108; EC 4.1.99.12): RHODOSMS8_01224 (AWZ00766.1, 378 aa)
- RibE, 6,7-dimethyl-8-ribityllumazine synthase (COG0054; EC 2.5.1.78): RHODOSMS8_01223 (AWZ00765.1, 152 aa)
- RibC, Riboflavin synthase (COG0307; EC 2.5.1.9): RHODOSMS8_01225 (AWZ00767.1, 199 aa)
- RibF1, FAD synthase (COG0196; EC 2.7.7.2): RHODOSMS8_00158 (AWY99716.1, 316 aa)
Not found in this genome: gch3 (COG2429), RibCA (COG1731), RifK (COG1339), RibL (COG0615)
